A KEGG organism pathway
Organism: Virgibacillus pantothenticus (Prokaryotes > Bacteria > Bacilli > Virgibacillus)
Derived from the reference map by orthology, which does not show that the pathway is active here.

Reaction sequence 1
1. Pyruvate => (S)-2-Acetolactate. (S)-2-Acetolactate + CO2 <=> 2 Pyruvate (R00226, EC 2.2.1.6). Catalysed by acetolactate synthase I/II/III large subunit: ilvB (KBP50_13265), KBP50_16895; acetolactate synthase I/III small subunit: ilvN (KBP50_13260).
2. (S)-2-Acetolactate <=> 3-Hydroxy-3-methyl-2-oxobutanoic acid (R05071, EC 1.1.1.86). Catalysed by ketol-acid reductoisomerase: ilvC (KBP50_13255).
3. 3-Hydroxy-3-methyl-2-oxobutanoic acid <=> (R)-2,3-Dihydroxy-3-methylbutanoate. (R)-2,3-Dihydroxy-3-methylbutanoate + NADP+ <=> 3-Hydroxy-3-methyl-2-oxobutanoic acid + NADPH + H+ (R04440, EC 1.1.1.86). Catalysed by ketol-acid reductoisomerase: ilvC.
  Alternative to steps 2-3: (S)-2-Acetolactate => (R)-2,3-Dihydroxy-3-methylbutanoate. (R)-2,3-Dihydroxy-3-methylbutanoate + NADP+ <=> (S)-2-Acetolactate + NADPH + H+ (R04439, EC 1.1.1.86). Catalysed by ketol-acid reductoisomerase: ilvC.
4. (R)-2,3-Dihydroxy-3-methylbutanoate => 3-Methyl-2-oxobutanoic acid. (R)-2,3-Dihydroxy-3-methylbutanoate <=> 3-Methyl-2-oxobutanoic acid + H2O (R04441, EC 4.2.1.9). Catalysed by dihydroxy-acid dehydratase: ilvD (KBP50_13270).
5. 3-Methyl-2-oxobutanoic acid => L-Valine. L-Valine + 2-Oxoglutarate <=> 3-Methyl-2-oxobutanoic acid + L-Glutamate (R01214, EC 2.6.1.42). Catalysed by branched-chain amino acid aminotransferase: KBP50_04140.
6. New starting compound: 2-Oxobutanoate => (S)-2-Aceto-2-hydroxybutanoate. Pyruvate + 2-Oxobutanoate <=> (S)-2-Aceto-2-hydroxybutanoate + CO2 (R08648, EC 2.2.1.6). Catalysed by acetolactate synthase I/II/III large subunit: ilvB, KBP50_16895; acetolactate synthase I/III small subunit: ilvN.
7. (S)-2-Aceto-2-hydroxybutanoate <=> (R)-3-Hydroxy-3-methyl-2-oxopentanoate (R05069, EC 1.1.1.86). Catalysed by ketol-acid reductoisomerase: ilvC.
8. (R)-3-Hydroxy-3-methyl-2-oxopentanoate <=> (R)-2,3-Dihydroxy-3-methylpentanoate. (R)-2,3-Dihydroxy-3-methylpentanoate + NADP+ <=> (R)-3-Hydroxy-3-methyl-2-oxopentanoate + NADPH + H+ (R05068, EC 1.1.1.86). Catalysed by ketol-acid reductoisomerase: ilvC.
9. (R)-2,3-Dihydroxy-3-methylpentanoate => (S)-3-Methyl-2-oxopentanoic acid. (R)-2,3-Dihydroxy-3-methylpentanoate <=> (S)-3-Methyl-2-oxopentanoic acid + H2O (R05070, EC 4.2.1.9). Catalysed by dihydroxy-acid dehydratase: ilvD.
10. (S)-3-Methyl-2-oxopentanoic acid => L-Isoleucine. L-Isoleucine + 2-Oxoglutarate <=> (S)-3-Methyl-2-oxopentanoic acid + L-Glutamate (R02199, EC 2.6.1.42). Catalysed by branched-chain amino acid aminotransferase: KBP50_04140.

Reaction sequence 2
1. 3-Methyl-2-oxobutanoic acid + Acetyl-CoA => alpha-Isopropylmalate. alpha-Isopropylmalate + CoA <=> Acetyl-CoA + 3-Methyl-2-oxobutanoic acid + H2O (R01213, EC 2.3.3.13). Catalysed by 2-isopropylmalate synthase: KBP50_13250.
2. alpha-Isopropylmalate <=> (2R,3S)-3-Isopropylmalate. alpha-Isopropylmalate <=> 2-Isopropylmaleate + H2O (R03968, EC 4.2.1.33). Catalysed by 3-isopropylmalate/(R)-2-methylmalate dehydratase large subunit: leuC (KBP50_13240); 3-isopropylmalate/(R)-2-methylmalate dehydratase small subunit: leuD (KBP50_13235). Then: (2R,3S)-3-Isopropylmalate <=> 2-Isopropylmaleate + H2O (R04001, EC 4.2.1.33). Catalysed by 3-isopropylmalate/(R)-2-methylmalate dehydratase large subunit: leuC; 3-isopropylmalate/(R)-2-methylmalate dehydratase small subunit: leuD.
3. (2R,3S)-3-Isopropylmalate => 4-Methyl-2-oxopentanoate. (2R,3S)-3-Isopropylmalate + NAD+ <=> (2S)-2-Isopropyl-3-oxosuccinate + NADH + H+ (R04426, EC 1.1.1.85). Catalysed by 3-isopropylmalate dehydrogenase: leuB (KBP50_13245). Then: 4-Methyl-2-oxopentanoate + CO2 <=> (2S)-2-Isopropyl-3-oxosuccinate (R01652). Non-enzymatic.

Reaction sequence 3 (genes listed for only part of it)
1. Pyruvate => (R)-2-Methylmalate. Reaction R07399. No gene is listed for this step.
2. (R)-2-Methylmalate => 2-Methylmaleate. (R)-2-Methylmalate <=> 2-Methylmaleate + H2O (R03896, EC 4.2.1.35). Catalysed by 3-isopropylmalate/(R)-2-methylmalate dehydratase large subunit: leuC; 3-isopropylmalate/(R)-2-methylmalate dehydratase small subunit: leuD.
3. 2-Methylmaleate => D-erythro-3-Methylmalate. 2-Methylmaleate + H2O <=> D-erythro-3-Methylmalate (R03898, EC 4.2.1.35). Catalysed by 3-isopropylmalate/(R)-2-methylmalate dehydratase large subunit: leuC; 3-isopropylmalate/(R)-2-methylmalate dehydratase small subunit: leuD.
4. D-erythro-3-Methylmalate => 2-Oxobutanoate. 2-Oxobutanoate + CO2 + NADH + H+ <=> D-erythro-3-Methylmalate + NAD+ (R00994, EC 1.1.1.85). Catalysed by 3-isopropylmalate dehydrogenase: leuB.

Further reactions
  L-Threonine => 2-Oxobutanoate. L-Threonine <=> 2-Oxobutanoate + Ammonia (R00996, EC 4.3.1.19). Catalysed by threonine dehydratase: KBP50_13050, ilvA (KBP50_13230).
  3-Methyl-2-oxobutanoic acid => L-Valine. L-Valine + H2O + NAD+ <=> 3-Methyl-2-oxobutanoic acid + Ammonia + NADH + H+ (R01434, EC 1.4.1.9). Catalysed by leucine dehydrogenase: KBP50_08215.
  (S)-3-Methyl-2-oxopentanoic acid => L-Isoleucine. L-Isoleucine + NAD+ + H2O <=> (S)-3-Methyl-2-oxopentanoic acid + Ammonia + NADH + H+ (R02196, EC 1.4.1.9). Catalysed by leucine dehydrogenase: KBP50_08215.
  L-Leucine <=> 4-Methyl-2-oxopentanoate. L-Leucine + H2O + NAD+ <=> 4-Methyl-2-oxopentanoate + Ammonia + NADH + H+ (R01088, EC 1.4.1.9). Catalysed by leucine dehydrogenase: KBP50_08215.
  L-Leucine <=> 4-Methyl-2-oxopentanoate. L-Leucine + 2-Oxoglutarate <=> 4-Methyl-2-oxopentanoate + L-Glutamate (R01090, EC 2.6.1.42). Catalysed by branched-chain amino acid aminotransferase: KBP50_04140.

This pathway is Valine, leucine and isoleucine biosynthesis - Virgibacillus pantothenticus.
KEGG pathway vpt00290
Class: Metabolism > Amino acid metabolism

Modules complete in this genome
  Valine/isoleucine biosynthesis, pyruvate => valine / 2-oxobutanoate => isoleucine (M00019)
  Isoleucine biosynthesis, threonine => 2-oxobutanoate => isoleucine (M00570)
  Leucine biosynthesis, 2-oxoisovalerate => 2-oxoisocaproate (M00432)
